Heme O biosynthesis in Leptospira weilii serovar Ranarum str. ICFT

Class: Porphyrin-containing compound metabolism. Proteins placed by automatic annotation (unreviewed entries).

Sub-pathway: heme O from protoheme
Step 1 of 1: heme o synthase (EC 2.5.1.141). Genes: cyoE (LEP1GSC060_3156, N1WHB4)
  heme b + (2E,6E)-farnesyl diphosphate + H2O = Fe(II)-heme o + diphosphate [RHEA:28070]
